Vitamin B6 metabolism in unclassified Succinatimonas (metagenomic species pangenome msp_2209)
Subsystem of Gut microbiome atlas model msp_2209, a genome-scale metabolic model of unclassified Succinatimonas (metagenomic species pangenome msp_2209). It holds 4 reactions.
The model file names no subsystems; reactions are grouped by the subsystem or pathway that their identifiers have in BiGG, VMH, KEGG or MetaCyc, so a group may be only a fragment of its pathway.

1. Pyridoxine:NADP+ 4-oxidoreductase, EC 1.1.1.65
   NADPH + H+ + Pyridoxal => NADP + Pyridoxol  (cytosol)

2. ATP:pyridoxal 5'-phosphotransferase, EC 2.7.1.35
   ATP + Pyridoxol => ADP + Pyridoxine phosphate  (cytosol)

3. Pyridoxine 5-phosphate:oxygen oxidoreductase (deaminating), EC 1.4.3.5
   O2 + Pyridoxine phosphate => Pyridoxal phosphate + H2O2  (cytosol)

4. O-Phospho-4-hydroxy-L-threonine:2-oxoglutarate aminotransferase, EC 2.6.1.52
   2-Oxoglutarate + 4-(Phosphonooxy)-threonine <=> L-Glutamate + 2-Oxo-3-hydroxy-4-phosphobutanoate  (cytosol)